Organism: Marinicauda algicola. Proteins placed by automatic annotation (unreviewed entries).

Other members. Genes: efp (E5163_09190, A0A4S2H1Y1)

Pathway: polypeptide chain elongation (protein biosynthesis) in Marinicauda algicola.
